Organism: Leifsonia tongyongensis. Proteins placed by automatic annotation (unreviewed entries).

Sub-pathway: N(2)-acetyl-L-ornithine from L-glutamate
Step 1 of 4: amino-acid N-acetyltransferase (EC 2.3.1.1); glutamate N-acetyltransferase (EC 2.3.1.35). Genes: argJ (G3T36_17040, A0A6L9Y1M6)
  L-glutamate + acetyl-CoA = N-acetyl-L-glutamate + CoA + H(+) [RHEA:24292]
  N(2)-acetyl-L-ornithine + L-glutamate = N-acetyl-L-glutamate + L-ornithine [RHEA:15349]
Step 2 of 4: acetylglutamate kinase (EC 2.7.2.8). Genes: argB (G3T36_17045, A0A6L9Y1K4)
  N-acetyl-L-glutamate + ATP = N-acetyl-L-glutamyl 5-phosphate + ADP [RHEA:14629]
Step 3 of 4: N-acetyl-gamma-glutamyl-phosphate reductase (EC 1.2.1.38). Genes: argC (G3T36_17035, A0A6L9Y1K1)
  N-acetyl-L-glutamate 5-semialdehyde + phosphate + NADP(+) = N-acetyl-L-glutamyl 5-phosphate + NADPH + H(+) [RHEA:21588]

Sub-pathway: carbamoyl phosphate from bicarbonate
Step 1 of 1: carbamoyl-phosphate synthase (glutamine-hydrolyzing) (EC 6.3.5.5). Genes: carA (G3T36_10435, A0A6L9XZ46)
  hydrogencarbonate + L-glutamine + 2 ATP + H2O = carbamoyl phosphate + L-glutamate + 2 ADP + phosphate + 2 H(+) [RHEA:18633]
  L-glutamine + H2O = L-glutamate + NH4(+) [RHEA:15889]
Step 1 of 1: carbamoyl-phosphate synthase (glutamine-hydrolyzing) (EC 6.3.5.5); carbamoyl-phosphate synthase (ammonia) (EC 6.3.4.16). Genes: carB (G3T36_10430, A0A6L9XY12)
  hydrogencarbonate + L-glutamine + 2 ATP + H2O = carbamoyl phosphate + L-glutamate + 2 ADP + phosphate + 2 H(+) [RHEA:18633]
  hydrogencarbonate + NH4(+) + 2 ATP = carbamoyl phosphate + 2 ADP + phosphate + 2 H(+) [RHEA:18029]

Sub-pathway: L-arginine from L-ornithine and carbamoyl phosphate
Step 2 of 3: argininosuccinate synthase (EC 6.3.4.5). Genes: argG (G3T36_17060, A0A6L9Y2T4)
  L-citrulline + L-aspartate + ATP = 2-(N(omega)-L-arginino)succinate + AMP + diphosphate + H(+) [RHEA:10932]
Step 3 of 3: argininosuccinate lyase (EC 4.3.2.1). Genes: argH (G3T36_17065, A0A6L9Y226)
  2-(N(omega)-L-arginino)succinate = fumarate + L-arginine [RHEA:24020]

Pathway: L-arginine biosynthesis (amino-acid biosynthesis) in Leifsonia tongyongensis.
